Organism: Brassica oleracea
Source: PlantRegMap
Method: promoter motif matches that lie in conserved elements or pass the FunTFBS conservation filter

Targets with a functional binding site (FunTFBS) (73):
LOC106308237, LOC106342986, LOC106317487, LOC106337564, LOC106312713, LOC106309372, LOC106324973, LOC106292740, LOC106319321, LOC106315470, LOC106327086, LOC106298871, LOC106301760, LOC106295619, LOC106323150, LOC106310007, LOC106299165, LOC106338664, LOC106326738, LOC106314600, LOC106335230, LOC106307920, LOC106329491, LOC106341521, LOC106299028,
LOC106332148, LOC106333086, LOC106344821, LOC106318659, LOC106334828, LOC106326299, LOC106324879, LOC106313849, LOC106323674, LOC106331653, LOC106327660, LOC106314699, LOC106302498, LOC106320811, LOC106332233, LOC106309455, LOC106325914, LOC106310928, LOC106327188, LOC106307489, LOC106314315, LOC106336627, LOC106309450, LOC106311188, LOC106336819,
LOC106308756, LOC106329088, LOC106339226, LOC106293444, LOC106343575, LOC106303268, LOC106292475, LOC106316982, LOC106296217, LOC106333061, LOC106340811, LOC106298160, LOC106340231, LOC106321076, LOC106295354, LOC106307303, LOC106325744, LOC106302898, LOC106294083, LOC106320005, LOC106316673, LOC106293787, LOC106339986

Targets with a motif in a conserved element (302):
atp1 cob LOC106292336 LOC106292406 LOC106292793 LOC106293456 LOC106293774 LOC106293808 LOC106293841 LOC106294090 LOC106295162 LOC106295211 LOC106295323 LOC106296330 LOC106296367 LOC106296824 LOC106296875 LOC106297908 LOC106297924 LOC106297956 LOC106298217 LOC106298330 LOC106298521 LOC106298523 LOC106298525
LOC106298654 LOC106298826 LOC106298834 LOC106298839 LOC106299034 LOC106299113 LOC106300041 LOC106300516 LOC106300519 LOC106300578 LOC106300810 LOC106300894 LOC106300963 LOC106300964 LOC106301111 LOC106301283 LOC106301403 LOC106301599 LOC106301901 LOC106302270 LOC106302530 LOC106303832 LOC106304019 LOC106304192 LOC106304499
LOC106304582 LOC106304605 LOC106304721 LOC106304968 LOC106305036 LOC106305374 LOC106305637 LOC106305709 LOC106306017 LOC106306191 LOC106306373 LOC106306414 LOC106306504 LOC106306644 LOC106306668 LOC106306684 LOC106306687 LOC106306880 LOC106307001 LOC106307005 LOC106307043 LOC106307093 LOC106307129 LOC106307203 LOC106307471
LOC106307551 LOC106307853 LOC106307877 LOC106307878 LOC106308067 LOC106308178 LOC106309011 LOC106309251 LOC106309968 LOC106309989 LOC106310028 LOC106310241 LOC106310290 LOC106310585 LOC106310667 LOC106310676 LOC106310735 LOC106310787 LOC106310807 LOC106311606 LOC106311729 LOC106311879 LOC106311937 LOC106312127 LOC106312222
LOC106312302 LOC106312362 LOC106312406 LOC106312515 LOC106312561 LOC106312624 LOC106312831 LOC106312832 LOC106313391 LOC106313392 LOC106313439 LOC106313469 LOC106313487 LOC106313670 LOC106313913 LOC106313997 LOC106314192 LOC106315366 LOC106315550 LOC106315647 LOC106315731 LOC106316030 LOC106316059 LOC106316269 LOC106316387
LOC106316436 LOC106316671 LOC106316990 LOC106317139 LOC106317320 LOC106317812 LOC106317908 LOC106318022 LOC106318062 LOC106318179 LOC106318184 LOC106318267 LOC106318283 LOC106318393 LOC106318460 LOC106318771 LOC106318924 LOC106319053 LOC106319406 LOC106319597 LOC106319680 LOC106319759 LOC106320105 LOC106320327 LOC106320667
LOC106320914 LOC106321027 LOC106321038 LOC106322418 LOC106322465 LOC106322878 LOC106322979 LOC106323456 LOC106323836 LOC106324256 LOC106324312 LOC106324542 LOC106324793 LOC106324870 LOC106324964 LOC106325244 LOC106325285 LOC106325321 LOC106325402 LOC106325407 LOC106325435 LOC106325466 LOC106325542 LOC106325568 LOC106325872
LOC106326112 LOC106326356 LOC106326360 LOC106326454 LOC106326598 LOC106326759 LOC106327090 LOC106327167 LOC106327209 LOC106327302 LOC106327440 LOC106327456 LOC106327476 LOC106327487 LOC106327648 LOC106327734 LOC106327735 LOC106328014 LOC106328291 LOC106328641 LOC106328720 LOC106328866 LOC106329261 LOC106329288 LOC106329337
LOC106329363 LOC106329468 LOC106329470 LOC106329624 LOC106329717 LOC106329854 LOC106329855 LOC106329888 LOC106330044 LOC106330295 LOC106330623 LOC106331262 LOC106331269 LOC106331350 LOC106331432 LOC106331519 LOC106331530 LOC106331755 LOC106331843 LOC106332027 LOC106332077 LOC106332177 LOC106332384 LOC106332578 LOC106332935
LOC106333022 LOC106333174 LOC106333296 LOC106333360 LOC106333544 LOC106333662 LOC106333761 LOC106333779 LOC106333976 LOC106334083 LOC106334101 LOC106334261 LOC106334544 LOC106334774 LOC106334846 LOC106335312 LOC106335389 LOC106335562 LOC106335742 LOC106335808 LOC106335973 LOC106336216 LOC106336218 LOC106336901 LOC106337195
LOC106337273 LOC106337964 LOC106338014 LOC106338564 LOC106338723 LOC106339058 LOC106339105 LOC106339220 LOC106339400 LOC106339861 LOC106340229 LOC106340358 LOC106340401 LOC106340471 LOC106340580 LOC106340738 LOC106340924 LOC106340950 LOC106341215 LOC106341422 LOC106341607 LOC106341679 LOC106341861 LOC106341911 LOC106341914
LOC106342121 LOC106342347 LOC106342497 LOC106342859 LOC106343017 LOC106343023 LOC106343097 LOC106343286 LOC106343299 LOC106343334 LOC106343485 LOC106343664 LOC106343709 LOC106343717 LOC106343903 LOC106343967 LOC106343993 LOC106344119 LOC106344279 LOC106344285 LOC106344472 LOC106344551 LOC106344949 LOC106344982 TRNAA-AGC
TRNAF-GAA TRNAP-UGG

Regulon: LOC106331307 targets
Product: probable WRKY transcription factor 33
